Chromatin organisation > DNA methylation > RNA-directed DNA methylation (RdDM) pathway > endoribonuclease (DCL3)
Oryza sativa ssp. indica, MapMan bin assignment (PLAZA 5.0)

Identifier: 12.5.1.8
Parent bin: Chromatin organisation > DNA methylation > RNA-directed DNA methylation (RdDM) pathway

Genes assigned to this bin (1):
- OsR498G1018940300.01
